# Commd9
Organism: Mus musculus (translated from human by orthology)
Identifier: Q8K2Q0
Protein name: COMM domain-containing protein 9

Regulation collected from pathway and interaction resources:
1. Binding partners, no direction known: Ccdc22 [HINT, IntAct; PMID 23563313, 26496610, 33961781, 35271311, 37172566, 38459129]; Ccdc93 [HINT, IntAct; PMID 25355947, 26496610, 35271311, 37172566, 38459129]; Commd6 [HINT, HuRI, IntAct; PMID 33961781, 35271311, 37172566, 38459129, 32296183]